Organism: Rheinheimera mesophila. Proteins placed by automatic annotation (unreviewed entries).

Member: pyruvate, water dikinase (EC 2.7.9.2). Genes: EIK76_00835 (A0A3P3QQS2)
  pyruvate + ATP + H2O = phosphoenolpyruvate + AMP + phosphate + 2 H(+) [RHEA:11364]
Member: glucose-6-phosphate isomerase (EC 5.3.1.9). Genes: pgi (EIK76_06145, A0A3P3QTQ1)
  alpha-D-glucose 6-phosphate = beta-D-fructose 6-phosphate [RHEA:11816]
Member: triose-phosphate isomerase (EC 5.3.1.1). Genes: tpiA (EIK76_13095, A0A3P3QDW3)
  D-glyceraldehyde 3-phosphate = dihydroxyacetone phosphate [RHEA:18585]
Member: phosphoenolpyruvate carboxykinase (ATP) (EC 4.1.1.49). Genes: pckA (EIK76_16610, A0A3P3QCI9)
  oxaloacetate + ATP = phosphoenolpyruvate + ADP + CO2 [RHEA:18617]

Pathway: gluconeogenesis (carbohydrate biosynthesis) in Rheinheimera mesophila.
